Organism: Phocaeicola coprophilus DSM 18228 = JCM 13818. Proteins placed by automatic annotation (unreviewed entries).

Other members. Genes: BACCOPRO_01362 (S0F6B8)

Pathway: purine nucleoside salvage (purine metabolism) in Phocaeicola coprophilus DSM 18228 = JCM 13818.
